Pathway: O-Antigen repeat unit biosynthesis - Salinicoccus halodurans
KEGG pathway shv00542
Organism: Salinicoccus halodurans (Prokaryotes > Bacteria > Bacilli > Salinicoccus)
Projected from a reference pathway through KEGG orthologs, so not all of it need apply to this organism.
Class: Metabolism > Glycan biosynthesis and metabolism

Genes:
AAT16_02610: UDP-phosphate N-acetylglucosaminyl 1-phosphate transferase [K02851; EC 2.7.8.33, 2.7.8.35]
